CMP-3-deoxy-D-manno-octulosonate biosynthesis in Rhizobium favelukesii

Class: Nucleotide-sugar biosynthesis. Proteins placed by automatic annotation (unreviewed entries).

Sub-pathway: CMP-3-deoxy-D-manno-octulosonate from 3-deoxy-D-manno-octulosonate and CTP
Step 1 of 1: 3-deoxy-manno-octulosonate cytidylyltransferase (EC 2.7.7.38). Genes: kdsB1 (LPU83_0114, W6R5W6)
  3-deoxy-alpha-D-manno-oct-2-ulosonate + CTP = CMP-3-deoxy-beta-D-manno-octulosonate + diphosphate [RHEA:23448]
